N-acetylneuraminate metabolism in Callorhinchus milii

Class: Amino-sugar metabolism. Proteins placed by automatic annotation (unreviewed entries).

Member: N-acylneuraminate cytidylyltransferase (EC 2.7.7.43). Genes: V9KQT1, cmasa (A0A4W3J6Y7)
  an N-acylneuraminate + CTP = a CMP-N-acyl-beta-neuraminate + diphosphate [RHEA:11344]
